IMP biosynthesis via de novo pathway in Shewanella aestuarii

Class: Purine metabolism. Proteins placed by automatic annotation (unreviewed entries).

Sub-pathway: IMP from 5-formamido-1-(5-phospho-D-ribosyl)imidazole-4-carboxamide
Step 1 of 1: IMP cyclohydrolase (EC 3.5.4.10); phosphoribosylaminoimidazolecarboxamide formyltransferase (EC 2.1.2.3). Genes: purH (HBH39_02290, A0A6G9QG62)
  IMP + H2O = 5-formamido-1-(5-phospho-D-ribosyl)imidazole-4-carboxamide [RHEA:18445]
  (6R)-10-formyltetrahydrofolate + 5-amino-1-(5-phospho-beta-D-ribosyl)imidazole-4-carboxamide = 5-formamido-1-(5-phospho-D-ribosyl)imidazole-4-carboxamide + (6S)-5,6,7,8-tetrahydrofolate [RHEA:22192]

Sub-pathway: N(1)-(5-phospho-D-ribosyl)glycinamide from 5-phospho-alpha-D-ribose 1-diphosphate
Step 1 of 2: amidophosphoribosyltransferase (EC 2.4.2.14). Genes: purF (HBH39_06350, A0A6G9QHX2)
  5-phospho-beta-D-ribosylamine + L-glutamate + diphosphate = 5-phospho-alpha-D-ribose 1-diphosphate + L-glutamine + H2O [RHEA:14905]
Step 2 of 2: phosphoribosylamine--glycine ligase (EC 6.3.4.13). Genes: purD (HBH39_02285, A0A6G9QHU8)
  5-phospho-beta-D-ribosylamine + glycine + ATP = N(1)-(5-phospho-beta-D-ribosyl)glycinamide + ADP + phosphate + H(+) [RHEA:17453]

Sub-pathway: N(2)-formyl-N(1)-(5-phospho-D-ribosyl)glycinamide from N(1)-(5-phospho-D-ribosyl)glycinamide (10-formyl THF route)
Step 1 of 1: phosphoribosylglycinamide formyltransferase 1 (EC 2.1.2.2). Genes: purN (HBH39_07220, A0A6G9QIK0)
  N(1)-(5-phospho-beta-D-ribosyl)glycinamide + (6R)-10-formyltetrahydrofolate = N(2)-formyl-N(1)-(5-phospho-beta-D-ribosyl)glycinamide + (6S)-5,6,7,8-tetrahydrofolate + H(+) [RHEA:15053]

Sub-pathway: N(2)-formyl-N(1)-(5-phospho-D-ribosyl)glycinamide from N(1)-(5-phospho-D-ribosyl)glycinamide (formate route)
Step 1 of 1: phosphoribosylglycinamide formyltransferase 2 (EC 6.3.1.21). Genes: purT (HBH39_03955, A0A6G9QI59)
  N(1)-(5-phospho-beta-D-ribosyl)glycinamide + formate + ATP = N(2)-formyl-N(1)-(5-phospho-beta-D-ribosyl)glycinamide + ADP + phosphate + H(+) [RHEA:24829]

Sub-pathway: 5-amino-1-(5-phospho-D-ribosyl)imidazole from N(2)-formyl-N(1)-(5-phospho-D-ribosyl)glycinamide
Step 1 of 2: phosphoribosylformylglycinamidine synthase (EC 6.3.5.3). Genes: purL (HBH39_04880, A0A6G9QIE2)
  N(2)-formyl-N(1)-(5-phospho-beta-D-ribosyl)glycinamide + L-glutamine + ATP + H2O = 2-formamido-N(1)-(5-O-phospho-beta-D-ribosyl)acetamidine + L-glutamate + ADP + phosphate + H(+) [RHEA:17129]
Step 2 of 2: phosphoribosylformylglycinamidine cyclo-ligase (EC 6.3.3.1). Genes: purM (HBH39_07225, A0A6G9QJI6)
  2-formamido-N(1)-(5-O-phospho-beta-D-ribosyl)acetamidine + ATP = 5-amino-1-(5-phospho-beta-D-ribosyl)imidazole + ADP + phosphate + H(+) [RHEA:23032]

Sub-pathway: 5-amino-1-(5-phospho-D-ribosyl)imidazole-4-carboxylate from 5-amino-1-(5-phospho-D-ribosyl)imidazole (N5-CAIR route)
Step 1 of 2: 5-(carboxyamino)imidazole ribonucleotide synthase (EC 6.3.4.18). Genes: purK (HBH39_04545, A0A6G9QHI3)
  5-amino-1-(5-phospho-beta-D-ribosyl)imidazole + hydrogencarbonate + ATP = 5-carboxyamino-1-(5-phospho-D-ribosyl)imidazole + ADP + phosphate + 2 H(+) [RHEA:19317]
Step 2 of 2: 5-(carboxyamino)imidazole ribonucleotide mutase (EC 5.4.99.18). Genes: purE (HBH39_04550, A0A6G9QJ04)
  5-carboxyamino-1-(5-phospho-D-ribosyl)imidazole + H(+) = 5-amino-1-(5-phospho-D-ribosyl)imidazole-4-carboxylate [RHEA:13193]

Sub-pathway: 5-amino-1-(5-phospho-D-ribosyl)imidazole-4-carboxamide from 5-amino-1-(5-phospho-D-ribosyl)imidazole-4-carboxylate
Step 1 of 2: phosphoribosylaminoimidazolesuccinocarboxamide synthase (EC 6.3.2.6). Genes: purC (HBH39_15885, A0A6G9QMH0)
  5-amino-1-(5-phospho-D-ribosyl)imidazole-4-carboxylate + L-aspartate + ATP = (2S)-2-[5-amino-1-(5-phospho-beta-D-ribosyl)imidazole-4-carboxamido]succinate + ADP + phosphate + 2 H(+) [RHEA:22628]
Step 2 of 2: adenylosuccinate lyase (EC 4.3.2.2). Genes: purB (HBH39_09980, A0A6G9QJX2)
  N(6)-(1,2-dicarboxyethyl)-AMP = fumarate + AMP [RHEA:16853]
  (2S)-2-[5-amino-1-(5-phospho-beta-D-ribosyl)imidazole-4-carboxamido]succinate = 5-amino-1-(5-phospho-beta-D-ribosyl)imidazole-4-carboxamide + fumarate [RHEA:23920]

Sub-pathway: formate from 10-formyl-5,6,7,8-tetrahydrofolate
Step 1 of 1: formyltetrahydrofolate deformylase (EC 3.5.1.10). Genes: purU (HBH39_11045, A0A6G9QLL2)
  (6R)-10-formyltetrahydrofolate + H2O = (6S)-5,6,7,8-tetrahydrofolate + formate + H(+) [RHEA:19833]
